Organism: Brachyspira hyodysenteriae ATCC 27164. Proteins placed by automatic annotation (unreviewed entries).

Sub-pathway: acetyl-CoA from acetate
Step 1 of 2: acetate kinase (EC 2.7.2.1). Genes: ackA (BHYOB78_02080, A0A3B6W6E7)
  acetate + ATP = acetyl phosphate + ADP [RHEA:11352]

Pathway: acetyl-CoA biosynthesis (metabolic intermediate biosynthesis) in Brachyspira hyodysenteriae ATCC 27164.
